A KEGG organism pathway
Organism: Sphingomonas sanxanigenens (Prokaryotes > Bacteria > Alphaproteobacteria > Sphingomonas)
Derived from the reference map by orthology, which does not show that the pathway is active here.

Genes
NX02_12510: transcription-repair coupling factor [K03723; EC 5.6.2.4]
NX02_24655: excinuclease ABC subunit [K03701]
NX02_16965: excinuclease ABC subunit [K03702]
NX02_08870: excinuclease ABC subunit [K03703]

Name of this pathway: Nucleotide excision repair - Sphingomonas sanxanigenens
KEGG pathway ssan03420
Class: Genetic Information Processing > Replication and repair
